EMBL GEMs Thiomicrospira cyclica ALM1: Lipopolysaccharide Biosynthesis / Recycling
Organism: Thiomicrospira cyclica ALM1
38 reactions and 23 genes.
The model file names no subsystems; reactions are grouped by the subsystem or pathway that their identifiers have in BiGG, VMH, KEGG or MetaCyc, so a group may be only a fragment of its pathway.

reaction | equation | compartment | EC | gene rule | PMID
KDOPS: 3-deoxy -D-manno-octulosonic -acid 8-phosphate synthase | D-Arabinose 5-phosphate + H2O + Phosphoenolpyruvate → 3-Deoxy-D-manno-octulosonate 8-phosphate + Phosphate | cytosol | 2.5.1.55 | WP_013835261.1 | -
KDOPP: 3-deoxy-manno-octulosonate-8-phosphatase | H2O + 3-Deoxy-D-manno-octulosonate 8-phosphate → 3-Deoxy-D-manno-2-octulosonate + Phosphate | cytosol | 3.1.3.45 | WP_013835020.1 | -
KDOCT2: 3-deoxy-manno-octulosonate cytidylyltransferase | CTP + 3-Deoxy-D-manno-2-octulosonate → CMP-3-deoxy-D-manno-octulosonate + Diphosphate | cytosol | 2.7.7.38 | WP_013834637.1 or WP_013835631.1 | -
MOAT: 3-deoxy-D-manno-octulosonic acid transferase | CMP-3-deoxy-D-manno-octulosonate + 2,3,2'3'-Tetrakis(beta-hydroxymyristoyl)-D-glucosaminyl-1,6-beta-D-glucosamine 1,4'-bisphosphate → CMP + H+ + KDO-lipid IV(A) | cytosol | 2.4.99.12 | WP_013834636.1 or WP_013835863.1 | -
MOAT2: 3-deoxy-D-manno-octulosonic acid transferase | CMP-3-deoxy-D-manno-octulosonate + KDO-lipid IV(A) → CMP + H+ + KDO(2)-lipid IV(A) | cytosol | 2.4.99.13 | WP_013834636.1 or WP_013835863.1 | -
EDTXS1: Endotoxin Synthesis (lauroyl transferase) | Dodecanoyl-ACP (n-C12:0ACP) + KDO(2)-lipid IV(A) → Acyl carrier protein + KDO(2)-lipid IV(A) with laurate | cytosol | 2.3.1.241 | WP_013835495.1 | -
UAGAAT: UDP-N-acetylglucosamine acyltransferase | (R)-3-Hydroxytetradecanoyl-[acyl-carrier protein] + UDP-N-acetyl-D-glucosamine ⇌ Acyl carrier protein + UDP-3-O-(3-hydroxytetradecanoyl)-N-acetylglucosamine | cytosol | 2.3.1.129 | WP_013835504.1 or (WP_006459324.1 and WP_013835504.1) | -
UHGADA: UDP-3-O-acetylglucosamine deacetylase | H2O + UDP-3-O-(3-hydroxytetradecanoyl)-N-acetylglucosamine → Acetate + UDP-3-O-(3-hydroxytetradecanoyl)-D-glucosamine | cytosol | 3.5.1.108 | WP_013834762.1 | -
U23GAAT: UDP-3-O-(3-hydroxymyristoyl)glucosamine acyltransferase | (R)-3-Hydroxytetradecanoyl-[acyl-carrier protein] + UDP-3-O-(3-hydroxytetradecanoyl)-D-glucosamine → Acyl carrier protein + H+ + UDP-2,3-bis(3-hydroxytetradecanoyl)glucosamine | cytosol | 2.3.1.191 | WP_013835506.1 | -
LPADSS: Lipid A disaccaride synthase | 2,3-Bis(3-hydroxytetradecanoyl)-beta-D-glucosaminyl 1-phosphate + UDP-2,3-bis(3-hydroxytetradecanoyl)glucosamine → H+ + Lipid A Disaccharide + UDP | cytosol | 2.4.1.182 | WP_013835503.1 | -
TDSK: Tetraacyldisaccharide 4'kinase | ATP + Lipid A Disaccharide → ADP + H+ + 2,3,2'3'-Tetrakis(beta-hydroxymyristoyl)-D-glucosaminyl-1,6-beta-D-glucosamine 1,4'-bisphosphate | cytosol | 2.7.1.130 | WP_013835633.1 | -
USHD: UDP-sugar hydrolase | H2O + UDP-2,3-bis(3-hydroxytetradecanoyl)glucosamine → 2 H+ + 2,3-Bis(3-hydroxytetradecanoyl)-beta-D-glucosaminyl 1-phosphate + UMP | cytosol | 3.6.1.54 | WP_013835231.1 | -
EDTXS2: Endotoxin Synthesis (myristoyl transferase) | KDO(2)-lipid IV(A) with laurate + Myristoyl-ACP (n-C14:0ACP) → Acyl carrier protein + KDO(2)-lipid (A) | cytosol | 2.3.1.243 | - | -
HEPT1: Heptosyltransferase I (LPS core synthesis) | ADP-L-glycero-D-manno-heptose + KDO(2)-lipid (A) → ADP + H+ + Heptosyl-kdo2-lipidA | cytosol | 2.4 | WP_013835488.1 | -
HEPT2: Heptosyltransferase II (LPS core synthesis) | ADP-L-glycero-D-manno-heptose + Heptosyl-kdo2-lipidA → ADP + H+ + Heptosyl-heptosyl-kdo2-lipidA | cytosol | 2 | - | -
HEPK1: LPS heptose kinase I (LPS core synthesis) | ATP + Heptosyl-heptosyl-kdo2-lipidA → ADP + H+ + Phospho-heptosyl-heptosyl-kdo2-lipidA | cytosol | - | - | -
HEPT3: Heptosyltransferase III (LPS core synthesis) | ADP-L-glycero-D-manno-heptose + Phospho-heptosyl-heptosyl-kdo2-lipidA → ADP + H+ + Heptosyl-phospho-heptosyl-heptosyl-kdo2-lipidA | cytosol | - | - | -
HEPK2: LPS heptose kinase II (LPS core synthesis) | ATP + Heptosyl-phospho-heptosyl-heptosyl-kdo2-lipidA → ADP + H+ + Phospho-heptosyl-phospho-heptosyl-heptosyl-kdo2-lipidA | cytosol | - | - | -
MOAT3C: 3-deoxy-D-manno-octulosonic acid transferase III (LPS core biosynthesis) | CMP-3-deoxy-D-manno-octulosonate + Phospho-heptosyl-phospho-heptosyl-heptosyl-kdo2-lipidA → CMP + H+ + Kdo-phospho-heptosyl-phospho-heptosyl-heptosyl-kdo2-lipidA | cytosol | - | - | -
RHAT1: Rhamnosyltransferase I (LPS core biosynthesis) | DTDP-L-rhamnose + Kdo-phospho-heptosyl-phospho-heptosyl-heptosyl-kdo2-lipidA → DTDP + H+ + Inner core oligosaccharide lipid A (E coli) | cytosol | - | - | -
GLCTR1: Glucosyltransferase I (LPS core synthesis) | Inner core oligosaccharide lipid A (E coli) + UDPglucose → Glucosyl-inner core oligosaccharide lipid A + H+ + UDP | cytosol | - | - | -
GALT1: Galactosyltransferase I (LPS core synthesis) | Glucosyl-inner core oligosaccharide lipid A + UDPglucose → Galactosyl-glucosyl-inner core oligosaccharide lipid A + H+ + UDP | cytosol | - | - | -
GLCTR2: Glucosyltransferase II (LPS core synthesis) | Galactosyl-glucosyl-inner core oligosaccharide lipid A + UDPglucose → Glucosyl-galactosyl-glucosyl-inner core oligosaccharide lipid A + H+ + UDP | cytosol | - | - | -
GLCTR3: Glucosyltransferase III (LPS core synthesis) | Glucosyl-galactosyl-glucosyl-inner core oligosaccharide lipid A + UDPglucose → Glucosyl-glucosyl-galactosyl-glucosyl-inner core oligosaccharide lipid A + H+ + UDP | cytosol | - | - | -
HEPT4: Heptosyltransferase IV (LPS core synthesis) | ADP-L-glycero-D-manno-heptose + Glucosyl-glucosyl-galactosyl-glucosyl-inner core oligosaccharide lipid A → ADP + Core oligosaccharide lipid A + H+ | cytosol | 2.4.1.56 | - | -
COLIPAabcpp: Core oligosaccharide lipid A transport via ABC system (periplasm) | ATP [cytosol] + Core oligosaccharide lipid A [cytosol] + H2O [cytosol] → ADP [cytosol] + H+ [cytosol] + Phosphate [cytosol] + Core oligosaccharide lipid A [periplasm] | several | - | WP_013835494.1 | -
COLIPAtex: Core oligosaccharide lipid A transport via vector (periplasm to extracellular) | Core oligosaccharide lipid A [periplasm] → Core oligosaccharide lipid A [extracellular space] | several | - | - | -
LIPAabcpp: Lipid A transport via ABC system (periplasm) | ATP [cytosol] + H2O [cytosol] + KDO(2)-lipid (A) [cytosol] → ADP [cytosol] + H+ [cytosol] + Phosphate [cytosol] + KDO(2)-lipid (A) [periplasm] | several | - | WP_013835494.1 or WP_013835678.1 | -
LIPAabctex: Lipid A transport via ABC system (periplasm to extracellular) | ATP [cytosol] + H2O [cytosol] + KDO(2)-lipid (A) [periplasm] → ADP [cytosol] + H+ [cytosol] + Phosphate [cytosol] + KDO(2)-lipid (A) [extracellular space] | several | - | - | -
EDTXS3: Endotoxin Synthesis (palmitoleoyl ACP) | Cis-hexadec-9-enoyl-[acyl-carrier protein] (n-C16:1) + KDO(2)-lipid IV(A) → Acyl carrier protein + KDO(2)-lipid IV(A) with palmitoleoyl | cytosol | - | WP_013836117.1 | -
EDTXS4: Endotoxin Synthesis (myristoyl transferase) | KDO(2)-lipid IV(A) with palmitoleoyl + Myristoyl-ACP (n-C14:0ACP) → Acyl carrier protein + Cold adapted KDO(2)-lipid (A) | cytosol | - | - | -
LIPACabcpp: Lipid (cold) A transport via ABC system (periplasm) | ATP [cytosol] + H2O [cytosol] + Cold adapted KDO(2)-lipid (A) [cytosol] → ADP [cytosol] + H+ [cytosol] + Phosphate [cytosol] + Cold adapted KDO(2)-lipid (A) [periplasm] | several | - | WP_013835494.1 | -
CLIPAtex: Cold lipid A transport via vector (periplasm to extracellular) | Cold adapted KDO(2)-lipid (A) [periplasm] → Cold adapted KDO(2)-lipid (A) [extracellular space] | several | - | - | -
S7PI: Sedoheptulose 7-phosphate isomerase | Sedoheptulose 7-phosphate → D-Glycero-D-manno-heptose 7-phosphate | cytosol | 5.3.1.28 | WP_013835859.1 | -
GMHEPK: D-glycero-D-manno-heptose 7-phosphate kinase | ATP + D-Glycero-D-manno-heptose 7-phosphate → ADP + D-Glycero-D-manno-heptose 1,7-bisphosphate + H+ | cytosol | - | WP_013835458.1 or WP_013835860.1 | -
GMHEPPA: D-glycero-D-manno-heptose 1,7-bisphosphate phosphatase | D-Glycero-D-manno-heptose 1,7-bisphosphate + H2O → D-Glycero-D-manno-heptose 1-phosphate + Phosphate | cytosol | - | WP_013835693.1 | -
GMHEPAT: D-glycero-D-manno-hepose 1-phosphate adenyltransferase | ATP + D-Glycero-D-manno-heptose 1-phosphate + H+ → ADP-D-glycero-D-manno-heptose + Diphosphate | cytosol | 2.7.7.70 | WP_013835458.1 or WP_013835860.1 | -
AGMHE: ADP-D-glycero-D-manno-heptose epimerase | ADP-D-glycero-D-manno-heptose → ADP-L-glycero-D-manno-heptose | cytosol | 5.1.3.20 | WP_013835491.1 | -

Genes: WP_013835491.1, WP_013835494.1, WP_013835495.1, WP_013836117.1, WP_013835458.1, WP_013835860.1, WP_013835693.1, WP_013835488.1, WP_013834637.1, WP_013835631.1, WP_013835020.1, WP_013835261.1, WP_013835678.1, WP_013835503.1, WP_013834636.1, WP_013835863.1, WP_013835859.1, WP_013835633.1, WP_013835506.1, WP_013835504.1, WP_006459324.1, WP_013834762.1, WP_013835231.1